# Higd2al1
Organism: Rattus norvegicus (translated from human by orthology)
Evidence: text mining, prediction, high-throughput screens or automatic expansion of pathway diagrams; not curated as such by hand
Identifier: D3ZU87

Text-mined or predicted regulation:
1. Transcription factors without a cited paper, each regulates transcription of Higd2al1: A6IYS9, A6JMJ5 [ReMap, DoRothEA confidence D]; Ets1, Hnf4a, Spi1 [PAZAR, DoRothEA confidence D]; Max, Myc [ENCODE-proximal]; Six5 [ENCODE-proximal, ReMap, DoRothEA confidence D]; Zfp263 [ENCODE-proximal, PAZAR, DoRothEA confidence D]